A KEGG organism pathway
Organism: Candidatus Nitrosotenuis cloacae (Prokaryotes > Archaea > Nitrososphaerota > Nitrosotenuis)
Derived from the reference map by orthology, which does not show that the pathway is active here.

Genes:
- tfb (SU86_006380): transcription initiation factor IIB [K03124]
- SU86_003515: transcription factor IIB [K03124]
- tfb (SU86_001170): transcription initiation factor IIB [K03124]
- tfb (SU86_000750): transcription initiation factor IIB [K03124]
- tfb (SU86_000710): transcription initiation factor IIB [K03124]
- SU86_003120: TATA box-binding protein [K03120]
- SU86_008150: TATA box-binding protein [K03120]
- SU86_008230: TATA box-binding protein [K03120]
- SU86_005125: transcription factor [K03136]

Name of this pathway: Basal transcription factors - Candidatus Nitrosotenuis cloacae
KEGG pathway tah03022
Class: Genetic Information Processing > Transcription
